Organism: Calamus simplicifolius
Source: MapMan bin assignment (PLAZA 5.0)

Genes assigned to this bin (1):
- CALSI_Maker00040430

MapMan bin: RNA processing > pre-mRNA splicing > U6-associated LSm accessory ribonucleoprotein complex > component LSm5
Identifier: 16.2.3.5
Parent bin: RNA processing > pre-mRNA splicing > U6-associated LSm accessory ribonucleoprotein complex
